One subsystem of EMBL GEMs Nocardia brasiliensis ATCC 700358 HUJEG 1, a genome-scale metabolic model of Nocardia brasiliensis ATCC 700358 HUJEG 1: 3 reactions and 2 genes.
The model file names no subsystems; reactions are grouped by the subsystem or pathway that their identifiers have in BiGG, VMH, KEGG or MetaCyc, so a group may be only a fragment of its pathway.

1. B-ketoacyl synthetase (octadecanoate), EC 2.3.1.41
   Acetyl-CoA + 23 H+ + 8 Malonyl-CoA + 16 NADPH → 8 CO2 + 9 CoA + 7 H2O + 16 NADP+ + Octadecanoate (n-C18:0)  (cytosol)
   Genes: WP_014982308.1 and WP_014989001.1

2. B-ketoacyl synthetase (n-C18:1)
   Acetyl-CoA + 22 H+ + 8 Malonyl-CoA + 15 NADPH → 8 CO2 + 9 CoA + 7 H2O + 15 NADP+ + Octadecenoate (n-C18:1)  (cytosol)
   Genes: WP_014982308.1 and WP_014989001.1

3. B-ketoacyl synthetase (n-C16:1)
   Acetyl-CoA + 19 H+ + 7 Malonyl-CoA + 13 NADPH → 7 CO2 + 8 CoA + 6 H2O + Hexadecenoate (n-C16:1) + 13 NADP+  (cytosol)
   Genes: WP_014982308.1 and WP_014989001.1

Genes: WP_014982308.1, WP_014989001.1

Subsystem: Fatty acid synthesis